A KEGG organism pathway
Organism: Pseudorhizobium flavum (Prokaryotes > Bacteria > Alphaproteobacteria > Pseudorhizobium)
Genes are placed on KEGG's reference pathway by orthology. The organism may not use every step.
Only part of this genome's gene assignments is listed here.

[Genes]
RFYW14_02123: serine O-acetyltransferase [K00640; EC 2.3.1.30]

Name of this pathway: Exopolysaccharide biosynthesis - Pseudorhizobium flavum
KEGG pathway rfv00543
Class: Metabolism > Glycan biosynthesis and metabolism
